A KEGG organism pathway
Organism: Chlamydia suis (Prokaryotes > Bacteria > Chlamydiota > Chlamydia)
Genes are placed on KEGG's reference pathway by orthology. The organism may not use every step.

[Reaction sequence 1 (genes listed for only part of it)]
(1) D-Glyceraldehyde 3-phosphate + Pyruvate <=> 1-Deoxy-D-xylulose 5-phosphate. Pyruvate + D-Glyceraldehyde 3-phosphate <=> 1-Deoxy-D-xylulose 5-phosphate + CO2 (R05636, EC 2.2.1.7). Catalysed by 1-deoxy-D-xylulose-5-phosphate synthase: dxs (Chls_655).
(2) 1-Deoxy-D-xylulose 5-phosphate => 2-C-Methyl-D-erythritol 4-phosphate. 2-C-Methyl-D-erythritol 4-phosphate + NADP+ <=> 1-Deoxy-D-xylulose 5-phosphate + NADPH + H+ (R05688, EC 1.1.1.267). Catalysed by 1-deoxy-D-xylulose-5-phosphate reductoisomerase: dxr (Chls_368).
(3) 2-C-Methyl-D-erythritol 4-phosphate => 4-(Cytidine 5'-diphospho)-2-C-methyl-D-erythritol. 2-C-Methyl-D-erythritol 4-phosphate + CTP <=> 4-(Cytidine 5'-diphospho)-2-C-methyl-D-erythritol + Diphosphate (R05633, EC 2.7.7.60). Catalysed by 2-C-methyl-D-erythritol 4-phosphate cytidylyltransferase: ispD (Chls_804).
(4) 4-(Cytidine 5'-diphospho)-2-C-methyl-D-erythritol => 2-Phospho-4-(cytidine 5'-diphospho)-2-C-methyl-D-erythritol. 4-(Cytidine 5'-diphospho)-2-C-methyl-D-erythritol + ATP <=> 2-Phospho-4-(cytidine 5'-diphospho)-2-C-methyl-D-erythritol + ADP (R05634, EC 2.7.1.148). Catalysed by 4-diphosphocytidyl-2-C-methyl-D-erythritol kinase: ispE (Chls_207).
(5) 2-Phospho-4-(cytidine 5'-diphospho)-2-C-methyl-D-erythritol => 2-C-Methyl-D-erythritol 2,4-cyclodiphosphate. 2-Phospho-4-(cytidine 5'-diphospho)-2-C-methyl-D-erythritol <=> 2-C-Methyl-D-erythritol 2,4-cyclodiphosphate + CMP (R05637, EC 4.6.1.12). Catalysed by 2-C-methyl-D-erythritol 2,4-cyclodiphosphate synthase: ispF (Chls_769).
(6) 2-C-Methyl-D-erythritol 2,4-cyclodiphosphate => 1-Hydroxy-2-methyl-2-butenyl 4-diphosphate. 2-C-Methyl-D-erythritol 2,4-cyclodiphosphate + 2 Reduced ferredoxin <=> 1-Hydroxy-2-methyl-2-butenyl 4-diphosphate + H2O + 2 Oxidized ferredoxin (R08689, EC 1.17.7.1). Catalysed by (E)-4-hydroxy-3-methylbut-2-enyl-diphosphate synthase: gcpE (Chls_353). Alternatively: 1-Hydroxy-2-methyl-2-butenyl 4-diphosphate + H2O + Oxidized flavodoxin <=> 2-C-Methyl-D-erythritol 2,4-cyclodiphosphate + Reduced flavodoxin (R10859, EC 1.17.7.3). Catalysed by (E)-4-hydroxy-3-methylbut-2-enyl-diphosphate synthase: gcpE.
(7) 1-Hydroxy-2-methyl-2-butenyl 4-diphosphate => Isopentenyl diphosphate. 1-Hydroxy-2-methyl-2-butenyl 4-diphosphate + 2 Reduced ferredoxin + 2 H+ <=> Isopentenyl diphosphate + 2 Oxidized ferredoxin + H2O (R05884, EC 1.17.7.4). Catalysed by 4-hydroxy-3-methylbut-2-en-1-yl diphosphate reductase: ispH (Chls_272).
(8) Isopentenyl diphosphate <=> Dimethylallyl diphosphate. Reaction R01123. No gene is listed for this step.

[Reaction sequence 2]
(1) Dimethylallyl diphosphate + Isopentenyl diphosphate => Geranyl diphosphate. Dimethylallyl diphosphate + Isopentenyl diphosphate <=> Diphosphate + Geranyl diphosphate (R01658, EC 2.5.1.1). Catalysed by geranylgeranyl diphosphate synthase, type II: ispA (Chls_981).
(2) Geranyl diphosphate + Isopentenyl diphosphate => trans,trans-Farnesyl diphosphate. Geranyl diphosphate + Isopentenyl diphosphate <=> Diphosphate + trans,trans-Farnesyl diphosphate (R02003, EC 2.5.1.10). Catalysed by geranylgeranyl diphosphate synthase, type II: ispA.
(3) trans,trans-Farnesyl diphosphate + Isopentenyl diphosphate => Geranylgeranyl diphosphate. trans,trans-Farnesyl diphosphate + Isopentenyl diphosphate <=> Diphosphate + Geranylgeranyl diphosphate (R02061, EC 2.5.1.29). Catalysed by geranylgeranyl diphosphate synthase, type II: ispA.

[Further reactions]
- trans-Anhydromevalonate 5-phosphate => Isopentenyl phosphate. trans-Anhydromevalonate 5-phosphate <=> Isopentenyl phosphate + CO2 (R12895, EC 4.1.1.126). Catalysed by flavin prenyltransferase: ubiX (Chls_532).
- 1-Hydroxy-2-methyl-2-butenyl 4-diphosphate => Dimethylallyl diphosphate. Dimethylallyl diphosphate + 2 Oxidized ferredoxin + H2O <=> 1-Hydroxy-2-methyl-2-butenyl 4-diphosphate + 2 Reduced ferredoxin + 2 H+ (R08210, EC 1.17.7.4). Catalysed by 4-hydroxy-3-methylbut-2-en-1-yl diphosphate reductase: ispH.
- trans,trans-Farnesyl diphosphate => di-trans,poly-cis-Undecaprenyl diphosphate. trans,trans-Farnesyl diphosphate + 8 Isopentenyl diphosphate <=> di-trans,poly-cis-Undecaprenyl diphosphate + 8 Diphosphate (R06447, EC 2.5.1.31). Catalysed by undecaprenyl diphosphate synthase: uppS (Chls_791).

This pathway is Terpenoid backbone biosynthesis - Chlamydia suis.
KEGG pathway csui00900
Class: Metabolism > Metabolism of terpenoids and polyketides
